Inorganic Ion Transport and Metabolism in Clostridium tetanomorphum DSM 665
Subsystem of EMBL GEMs Clostridium tetanomorphum DSM 665, a genome-scale metabolic model of Clostridium tetanomorphum DSM 665. It holds 24 reactions and 8 genes.
The model file names no subsystems; reactions are grouped by the subsystem or pathway that their identifiers have in BiGG, VMH, KEGG or MetaCyc, so a group may be only a fragment of its pathway.

1. Chloride transport out via proton antiport (2:1) (periplasm) (CLt3_2pp)
   H+ [cytosol] + 2 Chloride [periplasm] → 2 Chloride [cytosol] + H+ [periplasm]

2. Copper transport in via permease (no H+) (CU2tpp)
   Cu2+ [periplasm] → Cu2+ [cytosol]
   Genes: WP_035146780.1

3. FMNH2-dependent monooxygenase (methanesulfonate) (FDMO2), EC 1.14.14.5
   Reduced FMN + Methanesulfonate + O2 → Formaldehyde + FMN + H+ + H2O + Sulfite  (cytosol)

4. Magnesium (Mg+2) ABC transporter (ubtake, periplasm) (MG2uabcpp), EC 3.6.3.2
   ATP [cytosol] + H2O [cytosol] + Magnesium [periplasm] → ADP [cytosol] + H+ [cytosol] + Magnesium [cytosol] + Phosphate [cytosol]
   Genes: WP_035147622.1 or WP_035149244.1

5. Ammonia reversible transport (periplasm) (NH4tpp)
   Ammonium [periplasm] ⇌ Ammonium [cytosol]
   Genes: none (spontaneous)

6. Nickle (Ni+2) transport out via proton antiport (periplasm) (NI2t3pp)
   Nickel [cytosol] + H+ [periplasm] → H+ [cytosol] + Nickel [periplasm]
   Genes: WP_035148360.1

7. Nitrite transport in via proton symport, reversible (periplasm) (NO2t2rpp)
   H+ [periplasm] + Nitrite [periplasm] ⇌ H+ [cytosol] + Nitrite [cytosol]
   Genes: WP_035148168.1

8. Salmochelin S4 Fe III transport via ABC system periplasm (SALCHS4FEabcpp)
   ATP [cytosol] + H2O [cytosol] + Salmochelin-S4-Fe-III [periplasm] → ADP [cytosol] + H+ [cytosol] + Phosphate [cytosol] + Salmochelin-S4-Fe-III [cytosol]

9. Salmochelin S4 Fe III reduction Fe III unloading (SALCHS4FER2)
   Reduced FMN + 2 Salmochelin-S4-Fe-III → 2 Fe2+ + FMN + 2 H+ + 2 Salmochelin-S4  (cytosol)

10. Iron (Fe+2) transport out via proton antiport (periplasm) (FE2t3pp)
   Fe2+ [cytosol] + H+ [periplasm] → H+ [cytosol] + Fe2+ [periplasm]
   Genes: WP_035148360.1

11. Iron (II) transport via ABC system (periplasm) (FE2abcpp)
   ATP [cytosol] + H2O [cytosol] + Fe2+ [periplasm] → ADP [cytosol] + Fe2+ [cytosol] + H+ [cytosol] + Phosphate [cytosol]
   Genes: WP_009064831.1 or WP_035144365.1

12. Iron (+2) transport in via permease (no H+) (FE2tpp)
   Fe2+ [periplasm] → Fe2+ [cytosol]
   Genes: WP_035146780.1

13. Salmochelin S4 transport secretion periplasm (SALCHS4tex)
   H+ [periplasm] + Salmochelin-S4 [periplasm] → H+ [cytosol] + Salmochelin-S4 [extracellular space]

14. Sulfate transport via ABC system (periplasm) (SULabcpp), EC 3.6.3.25
   ATP [cytosol] + H2O [cytosol] + Sulfate [periplasm] → ADP [cytosol] + H+ [cytosol] + Phosphate [cytosol] + Sulfate [cytosol]

15. Cadmium (Cd+2) transport out via proton antiport (periplasm) (CD2t3pp)
   Cadmium [cytosol] + H+ [periplasm] → H+ [cytosol] + Cadmium [periplasm]
   Genes: WP_035148360.1

16. Cadmium (+2) transport in via permease (no H+) (CD2tpp)
   Cadmium [periplasm] → Cadmium [cytosol]
   Genes: WP_035146780.1

17. Cobalt (Co+2) transport out via proton antiport (periplasm) (COBALT2t3pp)
   Co2+ [cytosol] + H+ [periplasm] → H+ [cytosol] + Co2+ [periplasm]
   Genes: WP_035148360.1

18. Cobalt transport in via permease (no H+) (COBALT2tpp)
   Co2+ [periplasm] → Co2+ [cytosol]
   Genes: WP_035146780.1

19. Potassium transport in via proton symport (periplasm) (Kt2pp)
   H+ [periplasm] + Potassium [periplasm] → H+ [cytosol] + Potassium [cytosol]
   Genes: WP_035144269.1

20. Potassium transport out via proton antiport (periplasm) (Kt3pp)
   Potassium [cytosol] + H+ [periplasm] → H+ [cytosol] + Potassium [periplasm]
   Genes: WP_035144269.1

21. Manganese (Mn+2) transport out via proton antiport (periplasm) (MN2t3pp)
   Mn2+ [cytosol] + H+ [periplasm] → H+ [cytosol] + Mn2+ [periplasm]
   Genes: WP_035148360.1

22. Manganese transport in via permease (no H+) (MN2tpp)
   Mn2+ [periplasm] → Mn2+ [cytosol]
   Genes: WP_035146780.1

23. Zinc (Zn+2) transport out via proton antiport (periplasm) (ZN2t3pp)
   Zinc [cytosol] + H+ [periplasm] → H+ [cytosol] + Zinc [periplasm]
   Genes: WP_035148360.1

24. Zinc transport in via permease (no H+) (ZN2tpp)
   Zinc [periplasm] → Zinc [cytosol]
   Genes: WP_035146780.1

Genes: WP_035148360.1, WP_035146780.1, WP_009064831.1, WP_035144365.1, WP_035144269.1, WP_035147622.1, WP_035149244.1, WP_035148168.1